# Exopolysaccharide biosynthesis - Roseomonas fluvialis
KEGG pathway rfl00543
Organism: Roseomonas fluvialis (Prokaryotes > Bacteria > Alphaproteobacteria > Roseomonas)
Projected from a reference pathway through KEGG orthologs, so not all of it need apply to this organism.
Only part of this genome's gene assignments is listed here.
Class: Metabolism > Glycan biosynthesis and metabolism

Extracellular polysaccharides or exopolysaccharides (EPS) are diverse macromolecules synthesized by microorganisms and secreted into the surrounding environment. Major parts of biofilms for bacterial communities are formed by exopolysaccharides, such as colonic acid, alginate, Psl polysaccharide, poly-N-acetyl-glucosamine and vibrio polysaccharide. Other examples of EPSs include amylovoran and stewartan in plant-pathogenic bacteria, as well as industrially used xanthan.

## Genes
* Rmf_11450: serine acetyltransferase [K00640; EC 2.3.1.30]
* Rmf_07590: alginate O-acetyltransferase complex protein AlgI [K19294]
